Ascorbate and aldarate metabolism - Alistipes communis
KEGG pathway acou00053
Organism: Alistipes communis (Prokaryotes > Bacteria > Bacteroidota > Alistipes)
Projected from a reference pathway through KEGG orthologs, so not all of it need apply to this organism.
Class: Metabolism > Carbohydrate metabolism

[Reactions]
- UDP-glucose => UDP-glucuronate. UDP-glucose + H2O + 2 NAD+ <=> UDP-glucuronate + 2 NADH + 2 H+ (R00286, EC 1.1.1.22). Catalysed by UDPglucose 6-dehydrogenase: A5CBH24_19790.
- L-Ribulose 5-phosphate <=> D-Xylulose 5-phosphate (R05850, EC 5.1.3.4). Catalysed by L-ribulose-5-phosphate 4-epimerase: araD (A5CBH24_20840).
- D-Glucuronolactone <=> D-Glucarate. D-Glucuronolactone + NAD+ + 2 H2O <=> D-Glucarate + NADH + H+ (R02957, EC 1.2.1.3). Catalysed by aldehyde dehydrogenase (NAD+): A5CBH24_24920.
- 2,5-Dioxopentanoate <=> 2-Oxoglutarate. 2,5-Dioxopentanoate + NADP+ + H2O <=> 2-Oxoglutarate + NADPH + H+ (R00264, EC 1.2.1.3). Catalysed by aldehyde dehydrogenase (NAD+): A5CBH24_24920.
